# Vesicle trafficking > post-Golgi trafficking > target membrane fusion > membrane fusion complexes > Qa-type SNARE components > SYP8-group component

Organism: Secale cereale
Source: MapMan bin assignment (PLAZA 5.0)

Genes assigned to this bin (1):
- GWHGASIY009800

Identifier: 22.3.5.1.1.5
Parent bin: Vesicle trafficking > post-Golgi trafficking > target membrane fusion > membrane fusion complexes > Qa-type SNARE components
